# Vancomycin resistance - Arthrobacter koreensis
KEGG pathway ako01502
Organism: Arthrobacter koreensis (Prokaryotes > Bacteria > Actinomycetota > Arthrobacter)
Genes are placed on KEGG's reference pathway by orthology. The organism may not use every step.
Only part of this genome's gene assignments is listed here.
Class: Human Diseases > Drug resistance: antimicrobial

[Genes]
* mraY (N9A08_06645): phospho-N-acetylmuramoyl-pentapeptide-transferase [K01000; EC 2.7.8.13]
* alr (N9A08_12075): alanine racemase [K01775; EC 5.1.1.1]
* N9A08_06640: UDP-N-acetylmuramoyl-tripeptide--D-alanyl-D-alanine ligase [K01929; EC 6.3.2.10]
* murG (N9A08_06660): UDP-N-acetylglucosamine--N-acetylmuramyl-(pentapeptide) pyrophosphoryl-undecaprenol N-acetylglucosamine transferase [K02563; EC 2.4.1.227]
